D-xylose degradation in Aspergillus versicolor CBS 583.65

Class: Carbohydrate metabolism. Proteins placed by automatic annotation (unreviewed entries).

Member: D-xylose reductase (NADPH) (EC 1.1.1.431); D-xylose reductase [NAD(P)H] (EC 1.1.1.307); D-xylose reductase (NADH) (EC 1.1.1.430). Genes: ASPVEDRAFT_119363 (A0A1L9P4S7)
  xylitol + NADP(+) = D-xylose + NADPH + H(+) [RHEA:27445]
  xylitol + NAD(+) = D-xylose + NADH + H(+) [RHEA:27441]
